Organism: Acinetobacter genomosp. 33YU. Proteins placed by automatic annotation (unreviewed entries).

Member: pyrroloquinoline-quinone synthase (EC 1.3.3.11). Genes: pqqC (AC058_03830, A0A1V2V3J3)
  6-(2-amino-2-carboxyethyl)-7,8-dioxo-1,2,3,4,7,8-hexahydroquinoline-2,4-dicarboxylate + 3 O2 = pyrroloquinoline quinone + 2 H2O2 + 2 H2O + H(+) [RHEA:10692]
Member: PqqA peptide cyclase (EC 1.21.98.4). Genes: pqqE (AC058_03840, A0A1V2V431)
  [PQQ precursor protein] + S-adenosyl-L-methionine = E-Y cross-linked-[PQQ precursor protein] + 5'-deoxyadenosine + L-methionine + H(+) [RHEA:56836]
Other members. Genes: pqqD (AC058_03835, A0A1V2V3J2), pqqB (AC058_03825, A0A1V2V3L6), pqqA (AC058_03820, A0A1V2V4M0)

Pathway: pyrroloquinoline quinone biosynthesis (cofactor biosynthesis) in Acinetobacter genomosp. 33YU.
